A KEGG organism pathway
Organism: Acholeplasma oculi (Prokaryotes > Bacteria > Mycoplasmatota > Acholeplasma)
The steps and any description are KEGG's general ones. This genome's genes are matched to them by orthology.

Reaction sequence 1:
1. Pyruvate + Thiamin diphosphate => 2-(alpha-Hydroxyethyl)thiamine diphosphate. Pyruvate + Thiamin diphosphate <=> 2-(alpha-Hydroxyethyl)thiamine diphosphate + CO2 (R00014, EC 1.2.4.1). Catalysed by pyruvate dehydrogenase E1 component subunit alpha: pdhA (Aocu_00900); pyruvate dehydrogenase E1 component subunit beta: pdhB (Aocu_00910).
2. 2-(alpha-Hydroxyethyl)thiamine diphosphate + Enzyme N6-(lipoyl)lysine <=> [Dihydrolipoyllysine-residue acetyltransferase] S-acetyldihydrolipoyllysine + Thiamin diphosphate (R03270, EC 1.2.4.1). Catalysed by pyruvate dehydrogenase E1 component subunit alpha: pdhA; pyruvate dehydrogenase E1 component subunit beta: pdhB.
3. [Dihydrolipoyllysine-residue acetyltransferase] S-acetyldihydrolipoyllysine <=> Acetyl-CoA + Enzyme N6-(dihydrolipoyl)lysine. Acetyl-CoA + Enzyme N6-(dihydrolipoyl)lysine <=> CoA + [Dihydrolipoyllysine-residue acetyltransferase] S-acetyldihydrolipoyllysine (R02569, EC 2.3.1.12). Catalysed by pyruvate dehydrogenase E2 component (dihydrolipoyllysine-residue acetyltransferase): aceF (Aocu_00920).
  Alternative to steps 1-3: Pyruvate => Acetyl-CoA. Pyruvate + CoA + NAD+ <=> Acetyl-CoA + CO2 + NADH + H+ (R00209, EC 1.2.1.104). Catalysed by pyruvate dehydrogenase E1 component subunit alpha: pdhA; pyruvate dehydrogenase E1 component subunit beta: pdhB; dihydrolipoyl dehydrogenase: lpd (Aocu_00930); pyruvate dehydrogenase E2 component (dihydrolipoyllysine-residue acetyltransferase): aceF.
4. Enzyme N6-(dihydrolipoyl)lysine <=> Enzyme N6-(lipoyl)lysine. Enzyme N6-(dihydrolipoyl)lysine + NAD+ <=> Enzyme N6-(lipoyl)lysine + NADH + H+ (R07618, EC 1.8.1.4). Catalysed by dihydrolipoyl dehydrogenase: lpd.

Reaction sequence 2:
1. Acetyl-CoA <=> Acetyl phosphate. Acetyl-CoA + Orthophosphate <=> CoA + Acetyl phosphate (R00230, EC 2.3.1.8). Catalysed by putative phosphotransacetylase: pduL (Aocu_14390).
2. Acetyl phosphate <=> Acetate. ATP + Acetate <=> ADP + Acetyl phosphate (R00315, EC 2.7.2.1). Catalysed by acetate kinase: ackA (Aocu_06400).

Further reactions:
  Phosphoenolpyruvate => Pyruvate. ATP + Pyruvate <=> ADP + Phosphoenolpyruvate (R00200, EC 2.7.1.40). Catalysed by pyruvate kinase: pykF (Aocu_04020).
  Acetyl-CoA + Formate <=> Pyruvate. Acetyl-CoA + Formate <=> CoA + Pyruvate (R00212, EC 2.3.1.54). Catalysed by formate C-acetyltransferase: pdlB (Aocu_14200).
  Acetyl-CoA => Acetoacetyl-CoA. 2 Acetyl-CoA <=> CoA + Acetoacetyl-CoA (R00238, EC 2.3.1.9). Catalysed by acetyl-CoA C-acetyltransferase: fadI (Aocu_06470).
  Acetyl-CoA => Malonyl-CoA. ATP + Acetyl-CoA + HCO3- <=> ADP + Orthophosphate + Malonyl-CoA (R00742, EC 6.4.1.2). Catalysed by acetyl-CoA carboxylase, biotin carboxylase subunit: accG (Aocu_05990); acetyl-CoA carboxylase carboxyl transferase subunit alpha: accA (Aocu_06010); acetyl-CoA carboxylase carboxyl transferase subunit beta: accD (Aocu_06000); acetyl-CoA carboxylase biotin carboxyl carrier protein: accE (Aocu_05980).
  (R)-Lactate => Pyruvate. (R)-Lactate + 2 NAD+ + 2 Reduced ferredoxin <=> Pyruvate + 2 NADH + 2 Oxidized ferredoxin (R13049, EC 1.1.1.436). Catalysed by lactate dehydrogenase (NAD+,ferredoxin) subunit LctD: Aocu_12000.
  Phosphoenolpyruvate => Pyruvate. Nucleoside triphosphate + Pyruvate <=> NDP + Phosphoenolpyruvate (R02320, EC 2.7.1.40). Catalysed by pyruvate kinase: pykF.
  (S)-Lactate <=> Pyruvate. (S)-Lactate + NAD+ <=> Pyruvate + NADH + H+ (R00703, EC 1.1.1.27). Catalysed by L-lactate dehydrogenase: ldh (Aocu_02230).
  (S)-Lactate => Pyruvate. (S)-Lactate + 2 NAD+ + 2 Reduced ferredoxin <=> Pyruvate + 2 NADH + 2 Oxidized ferredoxin (R13050, EC 1.1.1.436). Catalysed by lactate dehydrogenase (NAD+,ferredoxin) subunit LctD: Aocu_12000.
  Acetaldehyde <=> Acetyl-CoA. Acetaldehyde + CoA + NAD+ <=> Acetyl-CoA + NADH + H+ (R00228, EC 1.2.1.10). Catalysed by acetaldehyde dehydrogenase / alcohol dehydrogenase: adhE2 (Aocu_12200).
  Acetaldehyde <=> Acetate. Acetaldehyde + NAD+ + H2O <=> Acetate + NADH + H+ (R00710, EC 1.2.1.3). Catalysed by aldehyde dehydrogenase (NAD+): alkH (Aocu_03650).
  Ethanol <=> Acetaldehyde. Ethanol + NAD+ <=> Acetaldehyde + NADH + H+ (R00754, EC 1.1.1.1). Catalysed by acetaldehyde dehydrogenase / alcohol dehydrogenase: adhE2.
  (R)-S-Lactoylglutathione => (R)-Lactate. (R)-S-Lactoylglutathione + H2O <=> Glutathione + (R)-Lactate (R01736, EC 3.1.2.6). Catalysed by hydroxyacylglutathione hydrolase: Aocu_05190, Aocu_09570.
  Methylglyoxal <=> (S)-Lactaldehyde. (S)-Lactaldehyde + NADP+ <=> Methylglyoxal + NADPH + H+ (R02260, EC 1.1.1.283). Catalysed by methylglyoxal/glyoxal reductase: Aocu_10590.

The pathway described above: Pyruvate metabolism - Acholeplasma oculi
KEGG pathway aoc00620
Class: Metabolism > Carbohydrate metabolism

Modules complete in this genome:
  Phosphate acetyltransferase-acetate kinase pathway, acetyl-CoA => acetate (M00579)
  Pyruvate oxidation, pyruvate => acetyl-CoA (M00307)
